L-lysine fermentation to acetate and butanoate in Cladosiphon okamuranus
Subsystem of cokagem C.okamuranus carotenoid curated, a genome-scale metabolic model of Cladosiphon okamuranus. It holds 3 reactions and 9 genes.

reaction | equation | compartment | EC | gene rule | PMID
ACETYL-COA-ACETYLTRANSFER-RXN: acetyl-CoA acetyltransferase | 2 acetyl-CoA <=> acetoacetyl-CoA + coenzyme A | cytosol | - | (g14099.t1) or (g7984.t1) or (g13201.t1) | -
BUTYRYL-COA-DEHYDROGENASE-RXN: butanoyl-CoA dehydrogenase | crotonyl-CoA + a reduced electron-transfer flavoprotein => H+ + an oxidized electron-transfer flavoprotein + butanoyl-CoA | cytosol | - | (g18806.t1) or (g18806.t3) or (g18806.t2) | -
PHOSACETYLTRANS-RXN: phosphate acetyltransferase | acetyl-CoA + phosphate <=> coenzyme A + acetyl phosphate | cytosol | - | (g5940.t1) or (g5940.t2) or (g9593.t1) | -

Genes: g14099.t1, g7984.t1, g13201.t1, g18806.t1, g18806.t3, g18806.t2, g5940.t1, g5940.t2, g9593.t1